One subsystem of EMBL GEMs Planococcus antarcticus DSM 14505, a genome-scale metabolic model of Planococcus antarcticus DSM 14505: 11 reactions and 12 genes.
The model file names no subsystems; reactions are grouped by the subsystem or pathway that their identifiers have in BiGG, VMH, KEGG or MetaCyc, so a group may be only a fragment of its pathway.

1. Aldehyde dehydrogenase  propanal  NAD
   H2O + Nicotinamide adenine dinucleotide + Propanal => 2 H+ + Nicotinamide adenine dinucleotide - reduced + Propionate (n-C3:0)  (cytosol)
   Genes: WP_006830302.1 or WP_065536878.1

2. Aldehyde dehydrogenase  aminoacetaldehyde  NAD
   H2O + Nicotinamide adenine dinucleotide + Aminoacetaldehyde => Glycine + H+ + Nicotinamide adenine dinucleotide - reduced  (cytosol)
   Genes: WP_006830302.1 or WP_065536878.1

3. Aldehyde dehydrogenase  hexanal  NAD, EC 1.2.1.3, 1.2.1.36, 1.2.1.48
   H2O + Nicotinamide adenine dinucleotide + Hexanal => 2 H+ + Hexanoate (n-C6:0) + Nicotinamide adenine dinucleotide - reduced  (cytosol)
   Genes: WP_006830302.1 or WP_065536878.1

4. Arabinose reductase, EC 1.1.1.2, 1.1.1.21
   L-Arabinose + H+ + Nicotinamide adenine dinucleotide phosphate - reduced <=> Nicotinamide adenine dinucleotide phosphate + L Arabinitol  (cytosol)
   Genes: WP_006828335.1 or WP_065536651.1

5. Glyoxalate carboligase, EC 4.1.1.47
   2 Glyoxylate + H+ => CO2 + 2 Hydroxy 3 oxopropanoate  (cytosol)

6. 2 hydroxy 3 oxopropionate reductase  NAD, EC 1.1.1, 1.1.1.60
   (R)-Glycerate + Nicotinamide adenine dinucleotide <=> H+ + Nicotinamide adenine dinucleotide - reduced + 2 Hydroxy 3 oxopropanoate  (cytosol)
   Genes: WP_006831019.1

7. Gluconokinase, EC 2.7.1.12
   ATP + D Gluconate => 6-Phospho-D-gluconate + ADP + H+  (cytosol)
   Genes: WP_065536382.1

8. Maltodextrin glucosidase  dextrin
   2 H2O + Dextrin => 2 D-Glucose  (cytosol)
   Genes: WP_006828590.1

9. B phosphoglucomutase, EC 5.4.2.6
   Beta D glucose 6 phosphate <=> Beta D Glucose 1 phosphate  (cytosol)
   Genes: WP_006830254.1

10. Succinate dehydrogenase
   Flavin adenine dinucleotide reduced [cytosol] + 2 H+ [extracellular space] + Menaquinone 7 [cytosol] => Flavin adenine dinucleotide oxidized [cytosol] + 2 H+ [cytosol] + Menaquinol 7 [cytosol]
   Genes: WP_006830973.1 and WP_006830974.1 and WP_006830975.1

11. Tartrate decarboxylase, EC 4.1.1.73
   H+ + L-tartrate => CO2 + (R)-Glycerate  (cytosol)
   Genes: WP_006830300.1

Subsystem: Carbohydrates and related molecules